Other Amino Acid Metabolism in Glycomyces harbinensis CGMCC 4 3516
Subsystem of EMBL GEMs Glycomyces harbinensis CGMCC 4 3516, a genome-scale metabolic model of Glycomyces harbinensis CGMCC 4 3516. It holds 3 reactions and 1 gene.
The model file names no subsystems; reactions are grouped by the subsystem or pathway that their identifiers have in BiGG, VMH, KEGG or MetaCyc, so a group may be only a fragment of its pathway.

- Choline + NAD+ -> Betaine aldehyde + H+ + NADH in the cytosol. Choline dehydrogenase (EC 1.1.1.1), no gene assigned.
- D-Alanine + H2O + O2 -> Hydrogen peroxide + Ammonium + Pyruvate in the cytosol. D amino acid oxidase (EC 1.4.3.3), encoded by WP_091031294.1.
- H+ + Ammonium hydroxide <-> H2O + Ammonium in the cytosol. NH4OH dissociation, no gene assigned.